# Pyruvate metabolism - Yamadazyma tenuis
KEGG pathway cten00620
Organism: Yamadazyma tenuis (Eukaryotes > Fungi > Ascomycetes > Pichiomycetes)
Genes are placed on KEGG's reference pathway by orthology. The organism may not use every step.
Class: Metabolism > Carbohydrate metabolism

[Pyruvate oxidation, pyruvate => acetyl-CoA (module M00307, complete in this genome)]
1) Pyruvate + Thiamin diphosphate => 2-(alpha-Hydroxyethyl)thiamine diphosphate. Pyruvate + Thiamin diphosphate <=> 2-(alpha-Hydroxyethyl)thiamine diphosphate + CO2 (R00014, EC 1.2.4.1). Catalysed by pyruvate dehydrogenase E1 component subunit alpha: CANTEDRAFT_115310; pyruvate dehydrogenase E1 component subunit beta: CANTEDRAFT_135424.
2) 2-(alpha-Hydroxyethyl)thiamine diphosphate + Enzyme N6-(lipoyl)lysine <=> [Dihydrolipoyllysine-residue acetyltransferase] S-acetyldihydrolipoyllysine + Thiamin diphosphate (R03270, EC 1.2.4.1). Catalysed by pyruvate dehydrogenase E1 component subunit alpha: CANTEDRAFT_115310; pyruvate dehydrogenase E1 component subunit beta: CANTEDRAFT_135424.
3) [Dihydrolipoyllysine-residue acetyltransferase] S-acetyldihydrolipoyllysine <=> Acetyl-CoA + Enzyme N6-(dihydrolipoyl)lysine. Acetyl-CoA + Enzyme N6-(dihydrolipoyl)lysine <=> CoA + [Dihydrolipoyllysine-residue acetyltransferase] S-acetyldihydrolipoyllysine (R02569, EC 2.3.1.12). Catalysed by pyruvate dehydrogenase E2 component (dihydrolipoyllysine-residue acetyltransferase): CANTEDRAFT_112776.
Alternative to steps 1-3: Pyruvate => Acetyl-CoA. Pyruvate + CoA + NAD+ <=> Acetyl-CoA + CO2 + NADH + H+ (R00209, EC 1.2.1.104). Catalysed by pyruvate dehydrogenase E1 component subunit alpha: CANTEDRAFT_115310; pyruvate dehydrogenase E1 component subunit beta: CANTEDRAFT_135424; dihydrolipoyl dehydrogenase: CANTEDRAFT_116801; pyruvate dehydrogenase E2 component (dihydrolipoyllysine-residue acetyltransferase): CANTEDRAFT_112776.
4) Enzyme N6-(dihydrolipoyl)lysine <=> Enzyme N6-(lipoyl)lysine. Enzyme N6-(dihydrolipoyl)lysine + NAD+ <=> Enzyme N6-(lipoyl)lysine + NADH + H+ (R07618, EC 1.8.1.4). Catalysed by dihydrolipoyl dehydrogenase: CANTEDRAFT_116801.

[Further reactions]
Oxaloacetate <=> (S)-Malate. (S)-Malate + NAD+ <=> Oxaloacetate + NADH + H+ (R00342, EC 1.1.1.37). Catalysed by malate dehydrogenase: CANTEDRAFT_116810, CANTEDRAFT_115774, CANTEDRAFT_115270.
Phosphoenolpyruvate => Pyruvate. ATP + Pyruvate <=> ADP + Phosphoenolpyruvate (R00200, EC 2.7.1.40). Catalysed by pyruvate kinase: CANTEDRAFT_112307.
Acetyl-CoA => Acetate. Acetyl-CoA + H2O <=> CoA + Acetate (R00227, EC 3.1.2.1). Catalysed by acetyl-CoA hydrolase: CANTEDRAFT_113926.
Acetate <=> Acetyl adenylate. ATP + Acetate <=> Diphosphate + Acetyl adenylate (R00316, EC 6.2.1.1). Catalysed by acetyl-CoA synthetase: CANTEDRAFT_104793, CANTEDRAFT_99074.
Acetyl adenylate <=> Acetyl-CoA. Acetyl adenylate + CoA <=> AMP + Acetyl-CoA (R00236, EC 6.2.1.1). Catalysed by acetyl-CoA synthetase: CANTEDRAFT_104793, CANTEDRAFT_99074.
Acetyl-CoA => Acetoacetyl-CoA. 2 Acetyl-CoA <=> CoA + Acetoacetyl-CoA (R00238, EC 2.3.1.9). Catalysed by acetyl-CoA C-acetyltransferase: CANTEDRAFT_113010.
Acetyl-CoA => (R)-2-Hydroxybutane-1,2,4-tricarboxylate. Acetyl-CoA + H2O + 2-Oxoglutarate <=> (R)-2-Hydroxybutane-1,2,4-tricarboxylate + CoA (R00271, EC 2.3.3.14). Catalysed by homocitrate synthase: CANTEDRAFT_113002, CANTEDRAFT_115851.
Acetyl-CoA => (S)-Malate. (S)-Malate + CoA <=> Acetyl-CoA + H2O + Glyoxylate (R00472, EC 2.3.3.9). Catalysed by malate synthase: CANTEDRAFT_115290.
(S)-Malate <=> Pyruvate. (S)-Malate + NAD+ <=> Pyruvate + CO2 + NADH + H+ (R00214, EC 1.1.1.38). Catalysed by malate dehydrogenase (oxaloacetate-decarboxylating): CANTEDRAFT_96973.
Pyruvate => Oxaloacetate. ATP + Pyruvate + HCO3- <=> ADP + Orthophosphate + Oxaloacetate (R00344, EC 6.4.1.1). Catalysed by pyruvate carboxylase: CANTEDRAFT_108338.
Acetyl-CoA => Malonyl-CoA. ATP + Acetyl-CoA + HCO3- <=> ADP + Orthophosphate + Malonyl-CoA (R00742, EC 6.4.1.2). Catalysed by acetyl-CoA carboxylase / biotin carboxylase 1: CANTEDRAFT_125826.
Acetyl-CoA => alpha-Isopropylmalate. alpha-Isopropylmalate + CoA <=> Acetyl-CoA + 3-Methyl-2-oxobutanoic acid + H2O (R01213, EC 2.3.3.13). Catalysed by 2-isopropylmalate synthase: CANTEDRAFT_106646, CANTEDRAFT_113311.
(R)-Lactate => Pyruvate. (R)-Lactate + 2 Ferricytochrome c <=> Pyruvate + 2 Ferrocytochrome c + 2 H+ (R00197, EC 1.1.2.4). Catalysed by D-lactate dehydrogenase (cytochrome): CANTEDRAFT_123073, CANTEDRAFT_128518, CANTEDRAFT_100867.
Pyruvate => (R)-Lactate. Pyruvate + (R)-2-Hydroxyglutarate <=> (R)-Lactate + 2-Oxoglutarate (R11593, EC 1.1.99.40). Catalysed by (R)-2-hydroxyglutarate---pyruvate transhydrogenase: CANTEDRAFT_103656.
Oxaloacetate <=> Phosphoenolpyruvate. ATP + Oxaloacetate <=> ADP + Phosphoenolpyruvate + CO2 (R00341, EC 4.1.1.49). Catalysed by phosphoenolpyruvate carboxykinase (ATP): CANTEDRAFT_111241.
Phosphoenolpyruvate => Pyruvate. Nucleoside triphosphate + Pyruvate <=> NDP + Phosphoenolpyruvate (R02320, EC 2.7.1.40). Catalysed by pyruvate kinase: CANTEDRAFT_112307.
(S)-Malate <=> Fumarate. (S)-Malate <=> Fumarate + H2O (R01082, EC 4.2.1.2). Catalysed by fumarate hydratase, class II: CANTEDRAFT_116080.
(S)-Lactate => Pyruvate. (S)-Lactate + 2 Ferricytochrome c <=> Pyruvate + 2 Ferrocytochrome c + 2 H+ (R00196, EC 1.1.2.3). Catalysed by L-lactate dehydrogenase (cytochrome): CANTEDRAFT_129077, CANTEDRAFT_106309, CANTEDRAFT_97923, CANTEDRAFT_99222.
Ethanol <=> Acetaldehyde. Ethanol + NADP+ <=> Acetaldehyde + NADPH + H+ (R00746, EC 1.1.1.2). Catalysed by alcohol dehydrogenase (NADP+): CANTEDRAFT_115180, CANTEDRAFT_127875, CANTEDRAFT_134165, CANTEDRAFT_95456.
Acetaldehyde <=> Acetate. Acetaldehyde + NAD+ + H2O <=> Acetate + NADH + H+ (R00710, EC 1.2.1.3). Catalysed by aldehyde dehydrogenase (NAD+): CANTEDRAFT_117236, CANTEDRAFT_112456, CANTEDRAFT_112890, CANTEDRAFT_113318.
Ethanol <=> Acetaldehyde. Ethanol + NAD+ <=> Acetaldehyde + NADH + H+ (R00754, EC 1.1.1.1). Catalysed by S-(hydroxymethyl)glutathione dehydrogenase / alcohol dehydrogenase: CANTEDRAFT_112891; alcohol dehydrogenase, propanol-preferring: CANTEDRAFT_96524, CANTEDRAFT_115586.
(R)-S-Lactoylglutathione => (R)-Lactate. (R)-S-Lactoylglutathione + H2O <=> Glutathione + (R)-Lactate (R01736, EC 3.1.2.6). Catalysed by hydroxyacylglutathione hydrolase: CANTEDRAFT_110572.
Methylglyoxal <=> (S)-Lactaldehyde. (S)-Lactaldehyde + NADP+ <=> Methylglyoxal + NADPH + H+ (R02260, EC 1.1.1.283). Catalysed by NADPH-dependent methylglyoxal reductase: CANTEDRAFT_112681, CANTEDRAFT_116093, CANTEDRAFT_112488, CANTEDRAFT_113256, CANTEDRAFT_116958, CANTEDRAFT_109239.
Methylglyoxal => (R)-Lactate. (R)-Lactate <=> Methylglyoxal + H2O (R09796, EC 4.2.1.130). Catalysed by D-lactate dehydratase: CANTEDRAFT_115959.
(R)-S-Lactoylglutathione <=> Methylglyoxal. (R)-S-Lactoylglutathione <=> Glutathione + Methylglyoxal (R02530, EC 4.4.1.5). Catalysed by lactoylglutathione lyase: CANTEDRAFT_112882.

[Compounds on the reference map, across all species]
Pyruvate; Acetyl-CoA; Acetate; Oxaloacetate; Succinate; Formate; Thiamin diphosphate; Phosphoenolpyruvate; Malonyl-CoA; Acetaldehyde; Fumarate; (S)-Malate; (S)-Lactate; Acetyl phosphate; (R)-Lactate; Acetoacetyl-CoA; (S)-Lactaldehyde; Ethanol; Methylglyoxal; (R)-Lactaldehyde; (R)-2-Hydroxybutane-1,2,4-tricarboxylate; (R)-2-Ethylmalate; alpha-Isopropylmalate; Acetylenedicarboxylate; (R)-S-Lactoylglutathione; 2-Hydroxyethylenedicarboxylate; 2-(alpha-Hydroxyethyl)thiamine diphosphate; Acetyl adenylate; 2-Propylmalate; Enzyme N6-(lipoyl)lysine; Enzyme N6-(dihydrolipoyl)lysine; [Dihydrolipoyllysine-residue acetyltransferase] S-acetyldihydrolipoyllysine

[Modules complete in this genome]
Pyruvate oxidation, pyruvate => acetyl-CoA (M00307)

[Related pathways]
Glycolysis / Gluconeogenesis; Citrate cycle (TCA cycle); Fatty acid biosynthesis; Alanine, aspartate and glutamate metabolism; Glycine, serine and threonine metabolism; Valine, leucine and isoleucine biosynthesis; Lysine biosynthesis; Glyoxylate and dicarboxylate metabolism; Propanoate metabolism; Butanoate metabolism; Nicotinate and nicotinamide metabolism
